FMN biosynthesis in Brugia malayi

Class: Cofactor biosynthesis. Proteins placed by automatic annotation (unreviewed entries).

Other members. Genes: Bm1427 (A0A4E9EUB3)
